# Integrated stress response (ISR) signaling pathway - Methylocystis parvus
KEGG pathway mpar04156
Organism: Methylocystis parvus (Prokaryotes > Bacteria > Alphaproteobacteria > Methylocystis)
Derived from the reference map by orthology, which does not show that the pathway is active here.
Only part of this genome's gene assignments is listed here.
Class: Cellular Processes > Cell growth and death

## Genes
- dnaK (F7D14_11135): molecular chaperone DnaK [K04043]
- groL (F7D14_04910): chaperonin GroEL [K04077; EC 5.6.1.7]
- htpG (F7D14_01090): molecular chaperone HtpG [K04079]
- F7D14_02130: gamma-glutamylcyclotransferase [K07232; EC 4.3.2.7]
